MapMan bin: Protein biosynthesis > ribosome biogenesis > small ribosomal subunit (SSU) > SSU proteome > associated component RACK1
Species: Cucumis sativus L.
Database: MapMan bin assignment (PLAZA 5.0)
Identifier: 17.1.3.1.33
Parent bin: Protein biosynthesis > ribosome biogenesis > small ribosomal subunit (SSU) > SSU proteome

Genes assigned to this bin (1):
- CsaV3_1G004120
